CTP biosynthesis via de novo pathway in Salmo trutta

Class: Pyrimidine metabolism. Proteins placed by automatic annotation (unreviewed entries).

Sub-pathway: CTP from UDP
Step 2 of 2: CTP synthase (glutamine hydrolyzing) (EC 6.3.4.2). Genes: CTPS1 (A0A673Z950)
  UTP + L-glutamine + ATP + H2O = CTP + L-glutamate + ADP + phosphate + 2 H(+) [RHEA:26426]
